Proline biosynthesis in Macrococcus caseolyticus JCSC5402

Genome GCF_000010585.1 (Bacilli); 2 of 4 orthologous groups present.

- ProC, Pyrroline-5-carboxylate reductase (COG0345; EC 1.5.1.2): MCCL_RS06420 (WP_012657057.1, 267 aa)
- OCDMu, Ornithine cyclodeaminase (COG2423; EC 4.3.1.12): MCCL_RS01890 (WP_012656253.1, 311 aa)
Not found in this genome: ProB (COG0263), ProA (COG0014)
